One subsystem of KBase model GCF_000283555.1, a genome-scale metabolic model of Candidatus Arthromitus sp. SFB-rat-Yit: 11 reactions and 1 gene.
The model file names no subsystems; reactions are grouped by the subsystem or pathway that their identifiers have in BiGG, VMH, KEGG or MetaCyc, so a group may be only a fragment of its pathway.

- 2-Oxoglutarate + L-Tyrosine ⇌ L-Glutamate + p-hydroxyphenylpyruvate in the cytosol. L-Tyrosine:2-oxoglutarate aminotransferase (EC 2.6.1.1, 2.6.1.5, 2.6.1.57), encoded by RATSFB_RS03485. KEGG R00734.
- 4-Hydroxybenzoate + Farnesylfarnesylgeraniol → PPi + H+ + 3-Octaprenyl-4-hydroxybenzoate in the cytosol. all-trans-octaprenyl-diphosphate:4-hydroxybenzoate 3-octaprenyltransferase (EC 2.5.1.-, 2.5.1.39), no gene assigned. KEGG R05615.
- H+ + 3-Octaprenyl-4-hydroxybenzoate → CO2 + 2-Octaprenylphenol in the cytosol. 3-octaprenyl-4-hydroxybenzoate carboxy-lyase (EC 4.1.1.-), no gene assigned. KEGG R04986.
- S-Adenosyl-L-methionine + 2-Octaprenyl-6-methoxy-1,4-benzoquinone → S-Adenosyl-homocysteine + H+ + 2-Octaprenyl-3-methyl-6-methoxy-1,4-benzoquinone in the cytosol. rxn03397_c0 (EC 2.1.1.201), no gene assigned. KEGG R04990.
- NADPH + O2 + H+ + 2-Octaprenyl-3-methyl-6-methoxy-1,4-benzoquinone → H2O + NADP + 2-Octaprenyl-3-methyl-5-hydroxy-6-methoxy-1,4-benzoquinone in the cytosol. 2-Octaprenyl-3-methyl-6-methoxy-1,4-benzoquinone ,NADPH2:oxygen oxidoreductase (EC 1.14.13.-), no gene assigned. KEGG R06146.
- S-Adenosyl-L-methionine + 2-Octaprenyl-3-methyl-5-hydroxy-6-methoxy-1,4-benzoquinone → S-Adenosyl-homocysteine + H+ + Ubiquinone-8 in the cytosol. 3-demethylubiquinone-9 3-o-methyltransferase (EC 2.1.1.64), no gene assigned. KEGG R05614.
- SHCHC → H2O + Succinylbenzoate in the cytosol. (1R,6R)-6-hydroxy-2-succinylcyclohexa-2,4-diene-1-carboxylate hydrolyase (2-succinylbenzoate-forming) (EC 4.2.1.113), no gene assigned. KEGG R04031.
- ATP + CoA + Succinylbenzoate → PPi + AMP + H+ + Succinylbenzoyl-CoA in the cytosol. O-Succinylbenzoate:CoA ligase (AMP-forming) (EC 6.2.1.26), no gene assigned. KEGG R04030.
- Succinylbenzoyl-CoA → CoA + 1-4-Dihydroxy-2-naphthoate in the cytosol. O-Succinylbenzoyl-CoA 1,4-dihydroxy-2-naphthoate-lyase (EC 4.1.3.36), no gene assigned. KEGG R04150.
- Chorismate → Isochorismate in the cytosol. Chorismate hydroxymutase (EC 5.4.4.2, 5.4.99.6), no gene assigned. KEGG R01717.
- S-Adenosyl-L-methionine + 2-Octaprenyl-6-hydroxyphenol → S-Adenosyl-homocysteine + H+ + 2-Octaprenyl-6-methoxyphenol in the cytosol. S-adenosyl-L-methionine:3-(all-trans-octaprenyl)benzene-1,2-diol 2-O-methyltransferase (EC 2.1.1.222), no gene assigned. KEGG R04988.

Subsystem: Ubiquinone and other terpenoid-quinone biosynthesis